Proteasome - Rhodococcus opacus PD630
KEGG pathway roa03050
Organism: Rhodococcus opacus PD630 (Prokaryotes > Bacteria > Actinomycetota > Rhodococcus)
The steps and any description are KEGG's general ones. This genome's genes are matched to them by orthology.
Class: Genetic Information Processing > Folding, sorting and degradation

Genes
  Pd630_LPD04933: Proteasome-associated ATPase [K13527]
  Pd630_LPD04927: Proteasome subunit alpha [K03432; EC 3.4.25.1]
  Pd630_LPD04928: Proteasome subunit beta [K03433; EC 3.4.25.1]
